A KEGG organism pathway
Organism: Beta vulgaris (sugar beet) (Eukaryotes > Plants > Eudicots > Goosefoot family)
Genes are placed on KEGG's reference pathway by orthology. The organism may not use every step.

Reaction sequence 1
(1) Palmitoyl-CoA => 3-Dehydrosphinganine. Palmitoyl-CoA + L-Serine <=> 3-Dehydrosphinganine + CoA + CO2 (R01281, EC 2.3.1.50). Catalysed by serine palmitoyltransferase: 104905125, 104893887.
(2) 3-Dehydrosphinganine => Sphinganine. Sphinganine + NADP+ <=> 3-Dehydrosphinganine + NADPH + H+ (R02978, EC 1.1.1.102). Catalysed by 3-dehydrosphinganine reductase: 104885491.
(3) Sphinganine => Dihydroceramide. Acyl-CoA + Sphinganine <=> CoA + Dihydroceramide (R06517, EC 2.3.1.291). Catalysed by ceramide synthase: 104903670.
(4) Dihydroceramide => N-Acylsphingosine. Dihydroceramide + 2 Ferrocytochrome b5 + Oxygen + 2 H+ <=> N-Acylsphingosine + 2 Ferricytochrome b5 + 2 H2O (R06519, EC 1.14.19.17). Catalysed by sphingolipid 4-desaturase/C4-monooxygenase: 104885845, 104900720.
(5) N-Acylsphingosine => Sphingosine. N-Acylsphingosine + H2O <=> Fatty acid + Sphingosine (R01494, EC 3.5.1.23). Catalysed by neutral ceramidase: 104900023.

Reaction sequence 2
(1) Sphingosine => Sphingosine 1-phosphate. Sphingosine + ATP <=> Sphingosine 1-phosphate + ADP (R01926, EC 2.7.1.91). Catalysed by sphingosine kinase: LOC104909115 (104909115).
(2) Sphingosine 1-phosphate => Ethanolamine phosphate. Sphingosine 1-phosphate <=> Ethanolamine phosphate + Hexadecenal (R06516, EC 4.1.2.27). Catalysed by sphinganine-1-phosphate aldolase: 104897531.

Further reactions
- Dihydroceramide => Sphinganine. Dihydroceramide + H2O <=> Fatty acid + Sphinganine (R06518, EC 3.5.1.23). Catalysed by dihydroceramidase: LOC104889801 (104889801), LOC104882997 (104882997); neutral ceramidase: 104900023.
- Sphinganine => Sphinganine 1-phosphate. ATP + Sphinganine <=> ADP + Sphinganine 1-phosphate (R02976, EC 2.7.1.91). Catalysed by sphingosine kinase: LOC104909115.
- Sphinganine 1-phosphate => Ethanolamine phosphate. Sphinganine 1-phosphate <=> Ethanolamine phosphate + Hexadecanal (R02464, EC 4.1.2.27). Catalysed by sphinganine-1-phosphate aldolase: 104897531.
- Sphinganine => Phytosphingosine. Sphinganine + 2 Ferrocytochrome b5 + Oxygen + 2 H+ <=> Phytosphingosine + 2 Ferricytochrome b5 + H2O (R06525, EC 1.14.18.5). Catalysed by sphinganine C4-monooxygenase: 104897930.
- Phytoceramide => Phytosphingosine. Phytoceramide + H2O <=> Fatty acid + Phytosphingosine (R06528, EC 3.5.1.23). Catalysed by neutral ceramidase: 104900023.
- Dihydroceramide => Phytoceramide. Dihydroceramide + 2 Ferrocytochrome b5 + Oxygen + 2 H+ <=> Phytoceramide + 2 Ferricytochrome b5 + H2O (R06526, EC 1.14.18.5). Catalysed by sphinganine C4-monooxygenase: 104897930.
- N-Acylsphingosine => Ceramide 1-phosphate. ATP + N-Acylsphingosine <=> ADP + Ceramide 1-phosphate (R01495, EC 2.7.1.138). Catalysed by ceramide kinase: LOC104906643 (104906643).
- Digalactosylceramide => Galactosylceramide. Digalactosylceramide + H2O <=> Galactosylceramide + D-Galactose (R04019, EC 3.2.1.22). Catalysed by alpha-galactosidase: LOC104887650 (104887650), LOC104886632 (104886632), LOC104886631 (104886631).
- Glucosylceramide => N-Acylsphingosine. Glucosylceramide + H2O <=> D-Glucose + N-Acylsphingosine (R01498, EC 3.2.1.45). Catalysed by non-lysosomal glucosylceramidase: 104896951, 104887772.
- Lactosylceramide => Glucosylceramide. Lactosylceramide + H2O <=> Glucosylceramide + D-Galactose (R03355, EC 3.2.1.23). Catalysed by beta-galactosidase: LOC104887530 (104887530); beta-galactosidase: 104899813.
- Gangliotriaosylceramide-II3 sulfate => Lactosylceramide sulfate. Gangliotriaosylceramide-II3 sulfate + H2O <=> Lactosylceramide sulfate + N-Acetyl-D-galactosamine (R12963, EC 3.2.1.52). Catalysed by hexosaminidase: 104907144, 104886953, 104890160.
- Globoside => alpha-D-Galactosyl-(1->4)-beta-D-galactosyl-(1->4)-beta-D-glucosyl-(1<->1)-ceramide. alpha-D-Galactosyl-(1->4)-beta-D-galactosyl-(1->4)-beta-D-glucosyl-(1<->1)-ceramide + N-Acetyl-D-galactosamine <=> Globoside + H2O (R04184, EC 3.2.1.52). Catalysed by hexosaminidase: 104907144, 104886953, 104890160.
- alpha-D-Galactosyl-(1->4)-beta-D-galactosyl-(1->4)-beta-D-glucosyl-(1<->1)-ceramide => Lactosylceramide. alpha-D-Galactosyl-(1->4)-beta-D-galactosyl-(1->4)-beta-D-glucosyl-(1<->1)-ceramide + H2O <=> D-Galactose + Lactosylceramide (R03618, EC 3.2.1.22). Catalysed by alpha-galactosidase: LOC104887650, LOC104886632, LOC104886631.
- D-Galactosyl-N-acetyl-D-galactosaminyl-(N-acetylneuraminyl)-D-galactosyl-D-glucosylceramide => N-Acetyl-D-galactosaminyl-(N-acetylneuraminyl)-D-galactosyl-D-glucosylceramide. D-Galactosyl-N-acetyl-D-galactosaminyl-(N-acetylneuraminyl)-D-galactosyl-D-glucosylceramide + H2O <=> N-Acetyl-D-galactosaminyl-(N-acetylneuraminyl)-D-galactosyl-D-glucosylceramide + D-Galactose (R04633, EC 3.2.1.23). Catalysed by beta-galactosidase: 104899813.
- N-Acetyl-D-galactosaminyl-(N-acetylneuraminyl)-D-galactosyl-D-glucosylceramide => GM3. N-Acetyl-D-galactosaminyl-(N-acetylneuraminyl)-D-galactosyl-D-glucosylceramide + H2O <=> GM3 + N-Acetyl-D-galactosamine (R04586, EC 3.2.1.52). Catalysed by hexosaminidase: 104907144, 104886953, 104890160.
- GA1 => GA2. GA1 + H2O <=> GA2 + D-Galactose (R05112, EC 3.2.1.23). Catalysed by beta-galactosidase: 104899813.
- GA2 => Lactosylceramide. GA2 + H2O <=> Lactosylceramide + N-Acetyl-D-galactosamine (R03492, EC 3.2.1.52). Catalysed by hexosaminidase: 104907144, 104886953, 104890160.
- D-Glucosylsphingosine => Sphingosine. D-Glucosylsphingosine + H2O <=> D-Glucose + Sphingosine (R13178, EC 3.2.1.45). Catalysed by non-lysosomal glucosylceramidase: 104896951, 104887772.

Compounds on the reference map, across all species
L-Serine; Palmitoyl-CoA; N-Acylsphingosine; Sphingosine; Ethanolamine phosphate; Sphingomyelin; Sphinganine; Sphinganine 1-phosphate; Glucosylceramide; Lactosylceramide; Psychosine; Galactosylceramide; 3-Dehydrosphinganine; Ceramide 1-phosphate; D-Glucosylsphingosine; Globoside; Lactosylceramide sulfate; Sphingosyl-phosphocholine; GM3; alpha-D-Galactosyl-(1->4)-beta-D-galactosyl-(1->4)-beta-D-glucosyl-(1<->1)-ceramide; N-Acetyl-D-galactosaminyl-(N-acetylneuraminyl)-D-galactosyl-D-glucosylceramide; D-Galactosyl-N-acetyl-D-galactosaminyl-(N-acetylneuraminyl)-D-galactosyl-D-glucosylceramide; Ceramide 2-aminoethylphosphonate; Ceramide phosphoethanolamine; Sphingosine 1-phosphate; Sulfatide; Digalactosylceramide; Digalactosylceramide sulfate; GM4; GA2; GA1; Dihydroceramide; Phytosphingosine; Phytoceramide; Gangliotriaosylceramide-II3 sulfate

The pathway described above: Sphingolipid metabolism - Beta vulgaris (sugar beet)
KEGG pathway bvg00600
Class: Metabolism > Lipid metabolism

Modules complete in this genome
- Sphingosine biosynthesis (M00099)
- Sphingosine degradation (M00100)
- Ceramide biosynthesis (M00094)

Related pathways
- Glycine, serine and threonine metabolism; Glycosphingolipid biosynthesis - lacto and neolacto series; Glycosphingolipid biosynthesis - globo and isoglobo series; Glycosphingolipid biosynthesis - ganglio series
